Cell wall organisation > hemicellulose > arabinogalactan > modification > beta-1,3-galactosidase (GH43)
Physcomitrium patens, MapMan bin assignment (PLAZA 5.0)

Identifier: 21.2.5.2.1
Parent bin: Cell wall organisation > hemicellulose > arabinogalactan > modification

Genes assigned to this bin (2):
- LOC112276295 (uncharacterized LOC112276295)
- LOC112276942 (uncharacterized LOC112276942)
